Organism: Chloropicon primus. Proteins placed by automatic annotation (unreviewed entries).

Sub-pathway: L-valine from pyruvate
Step 1 of 4: acetolactate synthase (EC 2.2.1.6). Genes: A3770_06p42590 (A0A5B8MN82)
  2 pyruvate + H(+) = (2S)-2-acetolactate + CO2 [RHEA:25249]

Not placed at a step:
Other members. Genes: A3770_03p20190 (A0A5B8MGN4), A3770_10p60310 (A0A5B8MSM4)

Pathway: L-valine biosynthesis (amino-acid biosynthesis) in Chloropicon primus.
